Organism: Spirodela polyrhiza
Source: MapMan bin assignment (MapMan store resource 545)

Genes assigned to this bin (1):
- spipo1g0072900

MapMan bin: Photosynthesis > photophosphorylation > photosystem II > assembly > assembly factor (LTO1)
Identifier: 1.1.1.3.16
Parent bin: Photosynthesis > photophosphorylation > photosystem II > assembly
